# Retrograde endocannabinoid signaling - Eptesicus fuscus (big brown bat)
KEGG pathway efus04723
Organism: Eptesicus fuscus (big brown bat) (Eukaryotes > Animals > Mammals > Chiroptera)
Projected from a reference pathway through KEGG orthologs, so not all of it need apply to this organism.
Class: Organismal Systems > Nervous system

[Interactions and regulation (reference wiring, genes placed by orthology)]
  L-Glutamate activates GRIA1 group (GRIA1, GRIA2, GRIA3, GRIA4) and GRM1/GRM5.
  GRM1/GRM5 activates 129147180 [GNAQ].
  129147180 [GNAQ] activates PLCB1 group (PLCB1, PLCB4, PLCB2, PLCB3).
  PLCB1 group activates Diacylglycerol.
  Diacylglycerol activates PRKCA/PRKCB/PRKCG.
  D-myo-Inositol 1,4,5-trisphosphate activates ITPR1/ITPR2/ITPR3.
  Calcium cation activates PRKCA/PRKCB/PRKCG.
  2-Arachidonoylglycerol activates CNR1.
  CNR1 activates GNAI3 group (GNAI3, GNAI1, GNAI2, GNAO1, GNB1, GNB2, GNB3, GNB4, GNB5, GNG2, GNG3, GNG4, GNG5, GNG7, GNG8, GNG10, GNG12, GNG14, GNG13, GNGT2, 103286474 [GNG5], 103292609 [GNG5], 103297851 [GNG5], 103299657 [GNG5], 129150929 [GNG5], 103292756 [GNG11], 114234933 [GNGT1]).
  GNAI3 group activates KCNJ3 group (KCNJ3, KCNJ6, KCNJ9, KCNJ5) and MAPK1 group (MAPK1, MAPK3, MAPK10, MAPK8, MAPK9, MAPK14, MAPK13, MAPK12, MAPK11).
  GNAI3 group inhibits CACNA1A/CACNA1B and ADCY1 group (ADCY1, ADCY2, ADCY3, ADCY4, ADCY5, ADCY6, ADCY7, ADCY8, ADCY9).
  Anandamide activates CNR1.
  ADCY1 group activates 3',5'-Cyclic AMP.
  3',5'-Cyclic AMP activates PRKACB/PRKACA.
  2-Arachidonoylglycerol is linked to CNR1 (relation type not given).
  CNR1 is linked to GNAI3 group (relation type not given).
  GNAI3 group is linked to ADCY1 group (relation type not given).
  ADCY1 group is linked to 3',5'-Cyclic AMP (relation type not given).
  3',5'-Cyclic AMP is linked to PRKACB/PRKACA (relation type not given).
  PRKACB/PRKACA inhibits NDUFV1 group (NDUFV1, NDUFV2, NDUFV3, NDUFA2, COXFA4L2, COXFA4, NDUFA5, NDUFA6, NDUFA7, NDUFA8, NDUFA9, NDUFA10, NDUFAB1, NDUFA11, NDUFA12, NDUFA13, NDUFB1, NDUFB2, NDUFB3, NDUFB4, NDUFB5, NDUFB6, NDUFB7, NDUFB8, NDUFB10, NDUFB11, NDUFS1, NDUFS2, NDUFS3, NDUFS4, NDUFS5, NDUFS6, NDUFS7, NDUFS8, NDUFC1, NDUFC2, 103294284 [NDUFV3], 129150466 [NDUFA4], 129151982 [NDUFA5], 103293052 [NDUFB4], 103287589 [NDUFB9], 103284888 [NDUFC1]).
  Anandamide is linked to CNR1 (relation type not given).

[Genes]
  MGLL (103302354): monoglyceride lipase isoform X1 [K01054; EC 3.1.1.23]
  PRKCA (103293119): protein kinase C alpha type isoform X1 [K02677; EC 2.7.11.13]
  NDUFS1 (103289372): NADH-ubiquinone oxidoreductase 75 kDa subunit, mitochondrial isoform X1 [K03934; EC 7.1.1.2]
  NDUFS2 (103296479): NADH dehydrogenase [ubiquinone] iron-sulfur protein 2, mitochondrial isoform X1 [K03935; EC 7.1.1.2]
  NDUFS3 (103290824): NADH dehydrogenase [ubiquinone] iron-sulfur protein 3, mitochondrial [K03936; EC 7.1.1.2]
  NDUFS4 (103298065): NADH dehydrogenase (ubiquinone) Fe-S protein 4 [K03937]
  NDUFS5 (103294758): NADH dehydrogenase (ubiquinone) Fe-S protein 5 [K03938]
  NDUFS6 (103305114): NADH dehydrogenase (ubiquinone) Fe-S protein 6 [K03939]
  NDUFS7 (103294303): NADH dehydrogenase [ubiquinone] iron-sulfur protein 7, mitochondrial [K03940; EC 7.1.1.2]
  NDUFS8 (103290913): NADH dehydrogenase [ubiquinone] iron-sulfur protein 8, mitochondrial [K03941; EC 7.1.1.2]
  NDUFV1 (103290917): NADH dehydrogenase [ubiquinone] flavoprotein 1, mitochondrial [K03942; EC 7.1.1.2]
  NDUFV2 (103302793): NADH dehydrogenase [ubiquinone] flavoprotein 2, mitochondrial isoform X2 [K03943; EC 7.1.1.2]
  NDUFV3 (103289795): NADH dehydrogenase (ubiquinone) flavoprotein 3 [K03944]
  103294284: NADH dehydrogenase (ubiquinone) flavoprotein 3 [K03944]
  NDUFA2 (103289819): NADH dehydrogenase (ubiquinone) 1 alpha subcomplex subunit 2 [K03946]
  COXFA4L2 (103292455): NADH dehydrogenase (ubiquinone) 1 alpha subcomplex subunit 4 [K03948]
  COXFA4 (103292462): NADH dehydrogenase (ubiquinone) 1 alpha subcomplex subunit 4 [K03948]
  129150466: NADH dehydrogenase (ubiquinone) 1 alpha subcomplex subunit 4 [K03948]
  NDUFA5 (103302628): NADH dehydrogenase (ubiquinone) 1 alpha subcomplex subunit 5 [K03949]
  129151982: NADH dehydrogenase (ubiquinone) 1 alpha subcomplex subunit 5 [K03949]
  NDUFA6 (103288813): NADH dehydrogenase (ubiquinone) 1 alpha subcomplex subunit 6 [K03950]
  NDUFA7 (103295034): NADH dehydrogenase (ubiquinone) 1 alpha subcomplex subunit 7 [K03951]
  NDUFA8 (103295689): NADH dehydrogenase (ubiquinone) 1 alpha subcomplex subunit 8 [K03952]
  NDUFA9 (103288039): NADH dehydrogenase (ubiquinone) 1 alpha subcomplex subunit 9 [K03953]
  NDUFA10 (103283240): NADH dehydrogenase (ubiquinone) 1 alpha subcomplex subunit 10 [K03954]
  NDUFAB1 (103296208): NADH dehydrogenase (ubiquinone) 1 alpha/beta subcomplex 1, acyl-carrier protein [K03955]
  NDUFA11 (103294196): NADH dehydrogenase (ubiquinone) 1 alpha subcomplex subunit 11 [K03956]
  NDUFB1 (103292282): NADH dehydrogenase (ubiquinone) 1 beta subcomplex subunit 1 [K03957]
  NDUFB2 (103294086): NADH dehydrogenase (ubiquinone) 1 beta subcomplex subunit 2 [K03958]
  NDUFB3 (103290543): NADH dehydrogenase (ubiquinone) 1 beta subcomplex subunit 3 [K03959]
  NDUFB4 (103290726): NADH dehydrogenase (ubiquinone) 1 beta subcomplex subunit 4 [K03960]
  103293052: NADH dehydrogenase (ubiquinone) 1 beta subcomplex subunit 4 [K03960]
  NDUFB5 (103286755): NADH dehydrogenase (ubiquinone) 1 beta subcomplex subunit 5 [K03961]
  NDUFB6 (103286487): NADH dehydrogenase (ubiquinone) 1 beta subcomplex subunit 6 [K03962]
  NDUFB7 (103301047): NADH dehydrogenase (ubiquinone) 1 beta subcomplex subunit 7 [K03963]
  NDUFB8 (103288479): NADH dehydrogenase (ubiquinone) 1 beta subcomplex subunit 8 [K03964]
  103287589: NADH dehydrogenase (ubiquinone) 1 beta subcomplex subunit 9 [K03965]
  NDUFB10 (103290590): NADH dehydrogenase (ubiquinone) 1 beta subcomplex subunit 10 [K03966]
  103284888: NADH dehydrogenase (ubiquinone) 1 subunit C1 [K03967]
  NDUFC1 (103290417): NADH dehydrogenase (ubiquinone) 1 subunit C1 [K03967]
  NDUFC2 (103293626): NADH dehydrogenase (ubiquinone) 1 subunit C2 [K03968]
  CNR1 (103291580): cannabinoid receptor 1 [K04277]
  CACNA1A (103301061): voltage-dependent P/Q-type calcium channel subunit alpha-1A isoform X1 [K04344]
  PRKACB (103284158): cAMP-dependent protein kinase catalytic subunit beta [K04345; EC 2.7.11.11]
  PRKACA (103300989): cAMP-dependent protein kinase catalytic subunit alpha isoform X2 [K04345; EC 2.7.11.11]
  GNG12 (103284108): guanine nucleotide-binding protein G(I)/G(S)/G(O) subunit gamma-12 [K04347]
  GNG14 (103301022): putative guanine nucleotide-binding protein G(I)/G(S)/G(O) subunit gamma-14 [K04347]
  MAPK1 (103287001): mitogen-activated protein kinase 1 isoform X1 [K04371; EC 2.7.11.24]
  MAPK3 (103296283): mitogen-activated protein kinase 3 [K04371; EC 2.7.11.24]
  MAPK10 (103287875): mitogen-activated protein kinase 10 isoform X1 [K04440; EC 2.7.11.24]
  MAPK8 (103292821): mitogen-activated protein kinase 8 isoform X1 [K04440; EC 2.7.11.24]
  MAPK9 (103301660): mitogen-activated protein kinase 9 isoform X2 [K04440; EC 2.7.11.24]
  MAPK14 (103295508): mitogen-activated protein kinase 14 isoform X3 [K04441; EC 2.7.11.24]
  MAPK13 (103295577): mitogen-activated protein kinase 13 [K04441; EC 2.7.11.24]
  MAPK12 (103298650): mitogen-activated protein kinase 12 [K04441; EC 2.7.11.24]
  MAPK11 (103298707): mitogen-activated protein kinase 11 isoform X1 [K04441; EC 2.7.11.24]
  GNAO1 (103295848): guanine nucleotide-binding protein G(o) subunit alpha isoform X3 [K04534]
  GNB1 (103295279): guanine nucleotide-binding protein G(I)/G(S)/G(T) subunit beta-1 isoform X3 [K04536]
  GNB2 (103285992): guanine nucleotide-binding protein G(I)/G(S)/G(T) subunit beta-2 [K04537]
  GNB4 (103286752): guanine nucleotide-binding protein subunit beta-4 isoform X1 [K04538]
  GNB5 (103287561): guanine nucleotide-binding protein subunit beta-5 [K04539]
  GNG3 (103303734): guanine nucleotide-binding protein G(I)/G(S)/G(O) subunit gamma-3 isoform X1 [K04540]
  GNG4 (103293513): guanine nucleotide-binding protein G(I)/G(S)/G(O) subunit gamma-4 [K04541]
  GNG5 (103284162): guanine nucleotide-binding protein G(I)/G(S)/G(O) subunit gamma-5 [K04542]
  103286474: guanine nucleotide-binding protein G(I)/G(S)/G(O) subunit gamma-5-like [K04542]
  103292609: guanine nucleotide-binding protein G(I)/G(S)/G(O) subunit gamma-5-like [K04542]
  103297851: guanine nucleotide-binding protein G(I)/G(S)/G(O) subunit gamma-5-like [K04542]
  103299657: guanine nucleotide-binding protein G(I)/G(S)/G(O) subunit gamma-5-like [K04542]
  129150929: guanine nucleotide-binding protein G(I)/G(S)/G(O) subunit gamma-5-like [K04542]
  GNG7 (103294263): guanine nucleotide-binding protein G(I)/G(S)/G(O) subunit gamma-7 [K04543]
  GNG8 (114227350): guanine nucleotide-binding protein G(I)/G(S)/G(O) subunit gamma-8 [K04544]
  GNG10 (103286557): guanine nucleotide-binding protein G(I)/G(S)/G(O) subunit gamma-10 [K04545]
  103292756: guanine nucleotide-binding protein G(I)/G(S)/G(O) subunit gamma-11 [K04546]
  GNG13 (103300750): guanine nucleotide-binding protein G(I)/G(S)/G(O) subunit gamma-13 [K04547]
  114234933: guanine nucleotide-binding protein G(T) subunit gamma-T1-like [K04548]
  GNGT2 (103297082): guanine nucleotide-binding protein G(I)/G(S)/G(O) subunit gamma-T2 [K04549]
  GRM1 (103303960): metabotropic glutamate receptor 1 [K04603]
  GRM5 (103296993): metabotropic glutamate receptor 5 isoform X1 [K04604]
  GNAI3 (103291154): guanine nucleotide-binding protein G(i) subunit alpha-3 [K04630]
  GNAI1 (103293295): guanine nucleotide-binding protein G(i) subunit alpha-1 isoform X1 [K04630]
  GNAI2 (103298642): guanine nucleotide-binding protein G(i) subunit alpha-2 [K04630]
  129147180: guanine nucleotide-binding protein G(q) subunit alpha [K04634]
  CACNA1B (103296121): voltage-dependent N-type calcium channel subunit alpha-1B isoform X1 [K04849]
  CACNA1C (103296724): voltage-dependent L-type calcium channel subunit alpha-1C [K04850]
  CACNA1D (103290420): voltage-dependent L-type calcium channel subunit alpha-1D isoform X1 [K04851]
  CACNA1F (103301304): voltage-dependent L-type calcium channel subunit alpha-1F isoform X1 [K04853]
  CACNA1S (103303711): voltage-dependent L-type calcium channel subunit alpha-1S [K04857]
  ITPR1 (103300420): inositol 1,4,5-trisphosphate receptor type 1 [K04958]
  ITPR2 (103285158): inositol 1,4,5-trisphosphate receptor type 2 [K04959]
  ITPR3 (103303043): inositol 1,4,5-trisphosphate receptor type 3 [K04960]
  KCNJ3 (103283400): G protein-activated inward rectifier potassium channel 1 [K04997]
  KCNJ5 (103286923): G protein-activated inward rectifier potassium channel 4 [K04999]
  KCNJ6 (103289816): G protein-activated inward rectifier potassium channel 2 [K05000]
  KCNJ9 (103297575): G protein-activated inward rectifier potassium channel 3 [K05002]
  GABRA2 (103284938): gamma-aminobutyric acid receptor subunit alpha-2 isoform X1 [K05175]
  GABRA4 (103284941): gamma-aminobutyric acid receptor subunit alpha-4 isoform X1 [K05175]
  GABRA1 (103291583): gamma-aminobutyric acid receptor subunit alpha-1 [K05175]
  GABRA6 (103291584): gamma-aminobutyric acid receptor subunit alpha-6 [K05175]
  GABRA3 (103303651): gamma-aminobutyric acid receptor subunit alpha-3 [K05175]
  GABRA5 (129148330): gamma-aminobutyric acid receptor subunit alpha-5 [K05175]
  GABRB1 (103284942): gamma-aminobutyric acid receptor subunit beta-1 isoform X1 [K05181]
  GABRB2 (103291585): gamma-aminobutyric acid receptor subunit beta-2 isoform X1 [K05181]
  GABRB3 (103304508): gamma-aminobutyric acid receptor subunit beta-3 isoform X1 [K05181]
  GABRD (103295367): gamma-aminobutyric acid receptor subunit delta [K05184]
  GABRE (103301700): gamma-aminobutyric acid receptor subunit epsilon [K05185]
  GABRG1 (103284937): gamma-aminobutyric acid receptor subunit gamma-1 [K05186]
  GABRG2 (103291581): gamma-aminobutyric acid receptor subunit gamma-2 isoform X2 [K05186]
  GABRG3 (103304007): gamma-aminobutyric acid receptor subunit gamma-3 [K05186]
  GABRP (103291558): gamma-aminobutyric acid receptor subunit pi isoform X1 [K05189]
  GABRR1 (103292550): gamma-aminobutyric acid receptor subunit rho-1 [K05190]
  GABRR2 (103292732): gamma-aminobutyric acid receptor subunit rho-2 [K05190]
  GABRR3 (103300738): LOW QUALITY PROTEIN: gamma-aminobutyric acid receptor subunit rho-3 [K05190]
  GABRQ (103303652): gamma-aminobutyric acid receptor subunit theta [K05192]
  GRIA1 (103295775): glutamate receptor 1 [K05197]
  GRIA2 (103288753): glutamate receptor 2 [K05198]
  GRIA3 (103299296): glutamate receptor 3 [K05199]
  GRIA4 (103299237): glutamate receptor 4 [K05200]
  PLCB1 (103285666): 1-phosphatidylinositol 4,5-bisphosphate phosphodiesterase beta-1 [K05858; EC 3.1.4.11]
  PLCB4 (103285667): 1-phosphatidylinositol 4,5-bisphosphate phosphodiesterase beta-4 [K05858; EC 3.1.4.11]
  PLCB2 (103287505): LOW QUALITY PROTEIN: 1-phosphatidylinositol 4,5-bisphosphate phosphodiesterase beta-2 [K05858; EC 3.1.4.11]
  PLCB3 (103302044): 1-phosphatidylinositol 4,5-bisphosphate phosphodiesterase beta-3 [K05858; EC 3.1.4.11]
  GNB3 (103289027): guanine nucleotide-binding protein G(I)/G(S)/G(T) subunit beta-3 isoform X1 [K07825]
  GNG2 (103283745): guanine nucleotide-binding protein G(I)/G(S)/G(O) subunit gamma-2 [K07826]
  ADCY1 (103303616): adenylate cyclase type 1 [K08041; EC 4.6.1.1]
  ADCY2 (103305103): adenylate cyclase type 2 [K08042; EC 4.6.1.1]
  ADCY3 (103305553): adenylate cyclase type 3 [K08043; EC 4.6.1.1]
  ADCY4 (103301470): adenylate cyclase type 4 [K08044; EC 4.6.1.1]
  ADCY5 (103298761): adenylate cyclase type 5 [K08045; EC 4.6.1.1]
  ADCY6 (103285248): adenylate cyclase type 6 isoform X1 [K08046; EC 4.6.1.1]
  ADCY7 (103295862): adenylate cyclase type 7 [K08047; EC 4.6.1.1]
  ADCY8 (103302409): adenylate cyclase type 8 [K08048; EC 4.6.1.1]
  ADCY9 (103286155): adenylate cyclase type 9 isoform X1 [K08049; EC 4.6.1.1]
  NDUFB11 (103296413): NADH dehydrogenase (ubiquinone) 1 beta subcomplex subunit 11 [K11351]
  NDUFA12 (103288993): NADH dehydrogenase (ubiquinone) 1 alpha subcomplex subunit 12 [K11352]
  NDUFA13 (103299506): NADH dehydrogenase (ubiquinone) 1 alpha subcomplex subunit 13 [K11353]
  PTGS2 (103290037): prostaglandin G/H synthase 2 [K11987; EC 1.14.99.1]
  SLC17A8 (103288972): MFS transporter, ACS family, solute carrier family 17 (sodium-dependent inorganic phosphate cotransporter), member 6/7/8 [K12302]
  SLC17A6 (103292710): MFS transporter, ACS family, solute carrier family 17 (sodium-dependent inorganic phosphate cotransporter), member 6/7/8 [K12302]
  SLC17A7 (103297633): MFS transporter, ACS family, solute carrier family 17 (sodium-dependent inorganic phosphate cotransporter), member 6/7/8 [K12302]
  DAGLB (103299148): diacylglycerol lipase-beta [K13806; EC 3.1.1.116]
  DAGLA (103303318): diacylglycerol lipase-alpha [K13806; EC 3.1.1.116]
  NAPEPLD (103293412): N-acyl-phosphatidylethanolamine-hydrolyzing phospholipase D isoform X1 [K13985; EC 3.1.4.54]
  SLC32A1 (103301439): vesicular inhibitory amino acid transporter [K15015]
  RIMS1 (103285173): regulating synaptic membrane exocytosis protein 1 isoform X17 [K15291]
  103284055: fatty-acid amide hydrolase 1 [K15528; EC 3.5.1.99]
  103284222: vitamin D3 hydroxylase-associated protein-like [K15528; EC 3.5.1.99]
  PRKCB (103296210): protein kinase C beta type isoform X1 [K19662; EC 2.7.11.13]
  PRKCG (103303678): protein kinase C gamma type [K19663; EC 2.7.11.13]
